Nicotinate and nicotinamide metabolism in unclassified Holdemanella (metagenomic species pangenome msp_0981)
Subsystem of Gut microbiome atlas model msp_0981, a genome-scale metabolic model of unclassified Holdemanella (metagenomic species pangenome msp_0981). It holds 17 reactions.
The model file names no subsystems; reactions are grouped by the subsystem or pathway that their identifiers have in BiGG, VMH, KEGG or MetaCyc, so a group may be only a fragment of its pathway.

- H2O + NAD => AMP + Nicotinamide ribonucleotide in the cytosol. NAD+ phosphohydrolase (EC 3.6.1.22, 3.6.1.9), no gene assigned.
- ATP + Nicotinamide ribonucleotide <=> NAD + PPi in the cytosol. ATP:nicotinamide-nucleotide adenylyltransferase (EC 2.7.7.1, 2.7.7.18), no gene assigned.
- H2O + Nicotinamide ribonucleotide => NH3 + Nicotinate ribonucleotide in the cytosol. Nicotinamide-D-ribonucleotide amidohydrolase (EC 3.5.1.42), no gene assigned.
- PPi + Nicotinate ribonucleotide <=> H+ + PRPP + Niacin in the cytosol. Nicotinate D-ribonucleotide:pyrophosphate phosphoribosyltransferase (EC 2.4.2.11), no gene assigned.
- CO2 + PPi + Nicotinate ribonucleotide <=> 2 H+ + PRPP + Quinolinate in the cytosol. Nicotinate-nucleotide:pyrophosphate phosphoribosyltransferase (EC 2.4.2.19), no gene assigned.
- Phosphate + Nicotinate D-ribonucleoside <=> Niacin + Ribose 1-phosphate in the cytosol. Nicotinate D-ribonucleoside:orthophosphate ribosyltransferase (EC 2.4.2.1), no gene assigned.
- Phosphate + N-Ribosylnicotinamide <=> Nicotinamide + Ribose 1-phosphate in the cytosol. N-Ribosylnicotinamide:orthophosphate ribosyltransferase (EC 2.4.2.1), no gene assigned.
- ATP + Nicotinate ribonucleotide <=> PPi + Deamido-NAD in the cytosol. ATP:nicotinamide-nucleotide adenylyltransferase (EC 2.7.7.1, 2.7.7.18), no gene assigned.
- H2O + ATP + L-Glutamine + Deamido-NAD => NAD + PPi + AMP + L-Glutamate in the cytosol. Deamido-NAD+:L-glutamine amido-ligase (AMP-forming) (EC 6.3.5.1), no gene assigned.
- H2O + Deamido-NAD => AMP + Nicotinate ribonucleotide in the cytosol. Deamino-NAD+ nucleotidohydrolase (EC 3.6.1.9, 3.6.1.22), no gene assigned.
- H2O + Nicotinate ribonucleotide => Phosphate + H+ + Nicotinate D-ribonucleoside in the cytosol. Nicotinate D-ribonucleotide phosphohydrolase (EC 3.1.3.5), no gene assigned.
- H2O + Nicotinamide ribonucleotide => Phosphate + H+ + N-Ribosylnicotinamide in the cytosol. Nicotinamide ribonucleotide phosphohydrolase (EC 3.1.3.5), no gene assigned.
- ATP + NAD => NADP + ADP in the cytosol. ATP:NAD+ 2'-phosphotransferase (EC 2.7.1.23), no gene assigned.
- O2 + L-Aspartate => H2O2 + H+ + Iminoaspartate in the cytosol. L-aspartate oxidase (EC 1.4.3.16), no gene assigned.
- Glycerone-phosphate + Iminoaspartate => 2 H2O + Phosphate + H+ + Quinolinate in the cytosol. quinolinate synthase (EC 2.5.1.72), no gene assigned.
- NADPH + H+ + 6-Hydroxynicotinate => H2O + NADP + Niacin in the cytosol. nicotinate:NADP+ 6-oxidoreductase (hydroxylating) (EC 1.17.1.5), no gene assigned.
- 2,3-Dimethylmalate <=> H2O + Dimethylmaleic acid in the cytosol. 2,3-Dimethylmalate hydro-lyase (EC 4.2.1.85), no gene assigned.